MapMan bin: Coenzyme metabolism > biotin biosynthesis > biotin:protein ligase
Species: Sequoiadendron giganteum
Database: MapMan bin assignment (PLAZA 5.0)
Identifier: 7.6.4
Parent bin: Coenzyme metabolism > biotin biosynthesis

Genes assigned to this bin (2):
- SEGI_02892
- SEGI_13253
